# External stimuli response > pathogen > pattern-triggered immunity (PTI) network

Organism: Trochodendron aralioides
Source: MapMan bin assignment (PLAZA 5.0)

External stimuli response > pathogen > pattern-triggered immunity (PTI) network > bacterial elicitor response (14):
TAR376G0610, TAR376G0656, TAR381G0048, TAR381G0399, TAR623G0026, TAR623G0565, TAR625G0343, TAR628G1228, TAR628G1672, TAR629G1561, TAR629G1831, TAR633G0643, TAR633G2181, TAR636G2029

External stimuli response > pathogen > pattern-triggered immunity (PTI) network > fungal elicitor response (11):
TAR365G0815, TAR371G1250, TAR376G0567, TAR381G1553, TAR622G0404, TAR623G0522, TAR624G0125, TAR624G1178, TAR629G0092, TAR636G1509, TAR636G1863

External stimuli response > pathogen > pattern-triggered immunity (PTI) network > nematode elicitor response (1):
TAR371G0333

Identifier: 26.9.1
Parent bin: External stimuli response > pathogen
Child terms with annotated genes: External stimuli response > pathogen > pattern-triggered immunity (PTI) network > bacterial elicitor response (14); External stimuli response > pathogen > pattern-triggered immunity (PTI) network > fungal elicitor response (11); External stimuli response > pathogen > pattern-triggered immunity (PTI) network > nematode elicitor response (1)
